Organism: Halorhodospira halophila SL1, genome GCF_000015585.1 (Gammaproteobacteria); 10 of 16 orthologous groups of one pathway present.

- GltA, Citrate synthase (COG0372; EC 2.3.3.16): HHAL_RS05465 (WP_011813870.1, 373 aa), HHAL_RS11375 (WP_011815037.1, 434 aa)
  oxaloacetate + acetyl-CoA + H2O = citrate + CoA + H(+)
- AcnA, Aconitase A (COG1048; EC 4.2.1.3): HHAL_RS07115 (WP_011814195.1, 914 aa)
  citrate = D-threo-isocitrate
- LeuB, Isocitrate dehydrogenase (COG0473; EC 1.1.1.42): HHAL_RS04205 (WP_011813628.1, 389 aa), HHAL_RS09130 (WP_011814596.1, 356 aa)
  D-threo-isocitrate + NADP(+) = 2-oxoglutarate + CO2 + NADPH
- SucA, 2-oxoglutarate dehydrogenase complex, dehydrogenase (E1) component (COG0567; EC 1.2.4.2): HHAL_RS05540 (WP_011813885.1, 945 aa)
  N(6)-[(R)-lipoyl]-L-lysyl-[protein] + 2-oxoglutarate + H(+) = N(6)-[(R)-S(8)-succinyldihydrolipoyl]-L-lysyl-[protein] + CO2
- SucD, Succinyl-CoA synthetase, alpha subunit (COG0074; EC 6.2.1.5): HHAL_RS11315 (WP_011815025.1, 290 aa)
  succinate + ATP + CoA = succinyl-CoA + ADP + phosphate
- SucC, Succinyl-CoA synthetase, beta subunit (COG0045; EC 6.2.1.5): HHAL_RS11320 (WP_011815026.1, 391 aa)
  succinate + ATP + CoA = succinyl-CoA + ADP + phosphate
- SdhA, Succinate dehydrogenase, flavoprotein subunit (COG1053; EC 1.3.5.1): HHAL_RS00240 (WP_011812862.1, 596 aa), HHAL_RS07335 (WP_011814239.1, 590 aa)
  a quinone + succinate = fumarate + a quinol
- SdhB/FrdB, Succinate dehydrogenase, Fe-S protein subunit (COG0479; EC 1.3.5.1): HHAL_RS00235 (WP_011812861.1, 262 aa), HHAL_RS07330 (WP_011814238.1, 254 aa)
  a quinone + succinate = fumarate + a quinol
- FumC, Fumarase hydratase, class II (COG0114; EC 4.2.1.2): HHAL_RS00145 (WP_011812843.1, 465 aa)
  (S)-malate = fumarate + H2O
- Mdh, Malate dehydrogenase (COG0039; EC 1.1.1.37): HHAL_RS04210 (WP_011813629.1, 326 aa)
  (S)-malate + NAD(+) = oxaloacetate + NADH + H(+)
Not found in this genome: AcnB (COG1049), Icd (COG0538), IcdM (COG2838), TtdA (COG1951), FumA (COG1838), AllD (COG2055)

Pathway or system: TCA cycle.
